A KEGG organism pathway
Organism: Abyssogena phaseoliformis symbiont (Prokaryotes > Bacteria > other Gammaproteobacteria > unclassified Gammaproteobacteria)
Genes are placed on KEGG's reference pathway by orthology. The organism may not use every step.

## Reaction sequence 1 (genes listed for only part of it)
1) GTP => 2,5-Diamino-6-(5-phospho-D-ribosylamino)pyrimidin-4(3H)-one. GTP + 4 H2O <=> Formate + 2,5-Diamino-6-(5-phospho-D-ribosylamino)pyrimidin-4(3H)-one + 2 Orthophosphate (R00425, EC 3.5.4.25). Catalysed by 3,4-dihydroxy 2-butanone 4-phosphate synthase / GTP cyclohydrolase II: ribBA (CVPH_0729).
2) 2,5-Diamino-6-(5-phospho-D-ribosylamino)pyrimidin-4(3H)-one => 5-Amino-6-(5'-phosphoribosylamino)uracil. 2,5-Diamino-6-(5-phospho-D-ribosylamino)pyrimidin-4(3H)-one + H2O <=> 5-Amino-6-(5'-phosphoribosylamino)uracil + Ammonia (R03459, EC 3.5.4.26). Catalysed by diaminohydroxyphosphoribosylaminopyrimidine deaminase / 5-amino-6-(5-phosphoribosylamino)uracil reductase: ribD (CVPH_0972).
3) 5-Amino-6-(5'-phosphoribosylamino)uracil => 5-Amino-6-(5'-phospho-D-ribitylamino)uracil. 5-Amino-6-(5'-phospho-D-ribitylamino)uracil + NADP+ <=> 5-Amino-6-(5'-phosphoribosylamino)uracil + NADPH + H+ (R03458, EC 1.1.1.193). Catalysed by diaminohydroxyphosphoribosylaminopyrimidine deaminase / 5-amino-6-(5-phosphoribosylamino)uracil reductase: ribD.
4) 5-Amino-6-(5'-phospho-D-ribitylamino)uracil => 5-Amino-6-(1-D-ribitylamino)uracil. Reaction R07280. No gene is listed for this step.
5) New starting compound: D-Ribulose 5-phosphate => L-3,4-Dihydroxybutan-2-one 4-phosphate. D-Ribulose 5-phosphate <=> L-3,4-Dihydroxybutan-2-one 4-phosphate + Formate (R07281, EC 4.1.99.12). Catalysed by 3,4-dihydroxy 2-butanone 4-phosphate synthase / GTP cyclohydrolase II: ribBA.
6) 5-Amino-6-(1-D-ribitylamino)uracil + L-3,4-Dihydroxybutan-2-one 4-phosphate => 6,7-Dimethyl-8-(D-ribityl)lumazine. 5-Amino-6-(1-D-ribitylamino)uracil + L-3,4-Dihydroxybutan-2-one 4-phosphate <=> 6,7-Dimethyl-8-(D-ribityl)lumazine + 2 H2O + Orthophosphate (R04457, EC 2.5.1.78). Catalysed by 6,7-dimethyl-8-ribityllumazine synthase: ribH (CVPH_0728).
7) 6,7-Dimethyl-8-(D-ribityl)lumazine => Riboflavin. 2 6,7-Dimethyl-8-(D-ribityl)lumazine <=> Riboflavin + 5-Amino-6-(1-D-ribitylamino)uracil (R00066, EC 2.5.1.9). Catalysed by riboflavin synthase: ribE (CVPH_0730).
8) Riboflavin => FMN. ATP + Riboflavin <=> ADP + FMN (R00549, EC 2.7.1.26). Catalysed by riboflavin kinase / FMN adenylyltransferase: ribF (CVPH_0021).
9) FMN => FAD. ATP + FMN <=> Diphosphate + FAD (R00161, EC 2.7.7.2). Catalysed by riboflavin kinase / FMN adenylyltransferase: ribF.

Name of this pathway: Riboflavin metabolism - Abyssogena phaseoliformis symbiont
KEGG pathway aphf00740
Class: Metabolism > Metabolism of cofactors and vitamins
